One subsystem of EMBL GEMs Halobacillus kuroshimensis DSM 18393, a genome-scale metabolic model of Halobacillus kuroshimensis DSM 18393: 45 reactions and 26 genes.
The model file names no subsystems; reactions are grouped by the subsystem or pathway that their identifiers have in BiGG, VMH, KEGG or MetaCyc, so a group may be only a fragment of its pathway.

1. Acyl-CoA dehydrogenase (butanoyl-CoA), EC 1.3.99.3
   Butanoyl-CoA + Flavin adenine dinucleotide oxidized ⇌ Crotonoyl-CoA + Flavin adenine dinucleotide reduced  (cytosol)
   Genes: WP_027954953.1 or WP_027954969.1 or WP_027956305.1

2. 3-hydroxyacyl-CoA dehydratase (3-hydroxybutanoyl-CoA), EC 4.2.1.55
   (S)-3-Hydroxybutanoyl-CoA ⇌ Crotonoyl-CoA + H2O  (cytosol)
   Genes: WP_027954100.1 or WP_027954971.1 or WP_027956193.1

3. Acyl-CoA dehydrogenase (hexanoyl-CoA), EC 1.3.99.3
   Flavin adenine dinucleotide oxidized + Hexanoyl-CoA (n-C6:0CoA) ⇌ Flavin adenine dinucleotide reduced + Trans-Hex-2-enoyl-CoA  (cytosol)
   Genes: WP_027954953.1 or WP_027954969.1 or WP_027956305.1

4. 3-hydroxyacyl-CoA dehydratase (3-hydroxyhexanoyl-CoA), EC 4.2.1.74
   (S)-3-Hydroxyhexanoyl-CoA ⇌ H2O + Trans-Hex-2-enoyl-CoA  (cytosol)
   Genes: WP_027954100.1 or WP_027954323.1 or WP_027954971.1 or WP_027955201.1 or WP_027956193.1

5. Acyl-CoA dehydrogenase (octanoyl-CoA), EC 1.3.99.3
   Flavin adenine dinucleotide oxidized + Octanoyl-CoA (n-C8:0CoA) ⇌ Flavin adenine dinucleotide reduced + Trans-Oct-2-enoyl-CoA  (cytosol)
   Genes: WP_027954953.1 or WP_027956305.1

6. 3-hydroxyacyl-CoA dehydratase (3-hydroxyoctanoyl-CoA), EC 4.2.1.74
   (S)-3-Hydroxyoctanoyl-CoA ⇌ H2O + Trans-Oct-2-enoyl-CoA  (cytosol)
   Genes: WP_027954100.1 or WP_027954323.1 or WP_027954971.1 or WP_027955201.1 or WP_027956193.1

7. Acyl-CoA dehydrogenase (dodecanoyl-CoA), EC 1.3.99.3
   Dodecanoyl-CoA (n-C12:0CoA) + Flavin adenine dinucleotide oxidized → Trans-Dodec-2-enoyl-CoA + Flavin adenine dinucleotide reduced  (cytosol)
   Genes: WP_027954953.1 or WP_027956305.1

8. 3-hydroxyacyl-CoA dehydratase (3-hydroxydodecanoyl-CoA), EC 4.2.1.74
   (S)-3-Hydroxydodecanoyl-CoA ⇌ Trans-Dodec-2-enoyl-CoA + H2O  (cytosol)
   Genes: WP_027954100.1 or WP_027954971.1 or WP_027956193.1

9. Acyl-CoA dehydrogenase (tetradecanoyl-CoA), EC 1.3.99.3
   Flavin adenine dinucleotide oxidized + Tetradecanoyl-CoA (n-C14:0CoA) ⇌ Flavin adenine dinucleotide reduced + Trans-Tetradec-2-enoyl-CoA  (cytosol)
   Genes: WP_027954953.1 or WP_027956305.1

10. 3-cis-2-trans-enoyl-CoA isomerase, EC 5.3.3.8
   Tetradecenoyl-CoA (n-C14:1CoA) ⇌ Trans-Tetradec-2-enoyl-CoA  (cytosol)
   Genes: WP_027954100.1 or WP_027954971.1 or WP_027955025.1 or WP_027956193.1

11. 3-hydroxyacyl-CoA dehydratase (3-hydroxytetradecanoyl-CoA), EC 4.2.1.74
   (S)-3-Hydroxytetradecanoyl-CoA ⇌ H2O + Trans-Tetradec-2-enoyl-CoA  (cytosol)
   Genes: WP_027954100.1 or WP_027954323.1 or WP_027954971.1 or WP_027955201.1 or WP_027956193.1

12. Acyl-CoA dehydrogenase (octadecanoyl-CoA)
   Flavin adenine dinucleotide oxidized + Stearoyl-CoA (n-C18:0CoA) ⇌ Flavin adenine dinucleotide reduced + Trans-Octadec-2-enoyl-CoA  (cytosol)
   Genes: WP_027954953.1 or WP_027956305.1

13. 3-cis-2-trans-enoyl-CoA isomerase, EC 5.3.3.8
   Octadecenoyl-CoA (n-C18:1CoA) ⇌ Trans-Octadec-2-enoyl-CoA  (cytosol)
   Genes: WP_027954100.1 or WP_027954971.1 or WP_027955025.1 or WP_027956193.1

14. 3-hydroxyacyl-CoA dehydratase (3-hydroxyoctadecanoyl-CoA), EC 4.2.1.134
   (S)-3-Hydroxyoctadecanoyl-CoA ⇌ H2O + Trans-Octadec-2-enoyl-CoA  (cytosol)
   Genes: WP_027954100.1 or WP_027954971.1 or WP_027956193.1

15. 3-cis-2-trans-enoyl-CoA isomerase, EC 5.3.3.8
   Hexadecenoyl-CoA (n-C16:1CoA) ⇌ Trans-Hexadec-2-enoyl-CoA  (cytosol)
   Genes: WP_027954100.1 or WP_027954971.1 or WP_027955025.1 or WP_027956193.1

16. Acyl-CoA dehydrogenase (hexadecanoyl-CoA), EC 1.3.99.3
   Flavin adenine dinucleotide oxidized + Palmitoyl-CoA (n-C16:0CoA) ⇌ Flavin adenine dinucleotide reduced + Trans-Hexadec-2-enoyl-CoA  (cytosol)
   Genes: WP_027954953.1 or WP_027956305.1

17. 3-hydroxyacyl-CoA dehydratase (3-hydroxyhexadecanoyl-CoA), EC 4.2.1.74
   (S)-3-Hydroxyhexadecanoyl-CoA ⇌ H2O + Trans-Hexadec-2-enoyl-CoA  (cytosol)
   Genes: WP_027954100.1 or WP_027954323.1 or WP_027954971.1 or WP_027955201.1 or WP_027956193.1

18. Acetyl-CoA C-acetyltransferase, EC 2.3.1.9
   2 Acetyl-CoA ⇌ Acetoacetyl-CoA + Coenzyme A  (cytosol)
   Genes: WP_027954697.1 or WP_027954959.1 or WP_027954970.1 or WP_027955936.1 or WP_027956732.1

19. 3-hydroxyacyl-CoA dehydrogenase (acetoacetyl-CoA), EC 1.1.1.35
   Acetoacetyl-CoA + H+ + Nicotinamide adenine dinucleotide - reduced ⇌ (S)-3-Hydroxybutanoyl-CoA + Nicotinamide adenine dinucleotide  (cytosol)
   Genes: WP_027956198.1

20. 3-hydroxyacyl-CoA dehydrogenase (acetoacetyl-CoA), EC 1.1.1.35
   (S)-3-Hydroxybutanoyl-CoA + Nicotinamide adenine dinucleotide → Acetoacetyl-CoA + H+ + Nicotinamide adenine dinucleotide - reduced  (cytosol)
   Genes: WP_027955025.1 or WP_027956731.1

21. 3-ketoacyl-CoA thiolase, EC 2.3.1.9
   Acetoacetyl-CoA + Coenzyme A → 2 Acetyl-CoA  (cytosol)
   Genes: WP_027956732.1

22. Acetyl-CoA C-acyltransferase (butanoyl-CoA) (r), EC 2.3.1.9
   Acetyl-CoA + Butanoyl-CoA ⇌ 3-Oxohexanoyl-CoA + Coenzyme A  (cytosol)
   Genes: WP_027954970.1 or WP_027955936.1 or WP_027956405.1 or WP_027956732.1

23. 3-hydroxyacyl-CoA dehydrogenase (3-oxohexanoyl-CoA), EC 1.1.1.35
   3-Oxohexanoyl-CoA + H+ + Nicotinamide adenine dinucleotide - reduced ⇌ (S)-3-Hydroxyhexanoyl-CoA + Nicotinamide adenine dinucleotide  (cytosol)
   Genes: WP_027956198.1 or WP_027956404.1

24. 3-hydroxyacyl-CoA dehydrogenase (3-oxohexanoyl-CoA), EC 1.1.1.35
   (S)-3-Hydroxyhexanoyl-CoA + Nicotinamide adenine dinucleotide → 3-Oxohexanoyl-CoA + H+ + Nicotinamide adenine dinucleotide - reduced  (cytosol)
   Genes: WP_027955025.1 or WP_027956731.1

25. Acetyl-CoA C-acyltransferase (hexanoyl-CoA) (r), EC 2.3.1.9
   Acetyl-CoA + Hexanoyl-CoA (n-C6:0CoA) ⇌ 3-Oxooctanoyl-CoA + Coenzyme A  (cytosol)
   Genes: WP_027955936.1 or WP_027956405.1 or WP_027956732.1

26. 3-hydroxyacyl-CoA dehydrogenase (3-oxooctanoyl-CoA), EC 1.1.1.35
   3-Oxooctanoyl-CoA + H+ + Nicotinamide adenine dinucleotide - reduced ⇌ (S)-3-Hydroxyoctanoyl-CoA + Nicotinamide adenine dinucleotide  (cytosol)
   Genes: WP_027956198.1 or WP_027956404.1

27. 3-hydroxyacyl-CoA dehydrogenase (3-oxooctanoyl-CoA), EC 1.1.1.35
   (S)-3-Hydroxyoctanoyl-CoA + Nicotinamide adenine dinucleotide → 3-Oxooctanoyl-CoA + H+ + Nicotinamide adenine dinucleotide - reduced  (cytosol)
   Genes: WP_027955025.1 or WP_027956731.1

28. Acetyl-CoA C-acyltransferase (octanoyl-CoA) (r), EC 2.3.1.9
   Acetyl-CoA + Octanoyl-CoA (n-C8:0CoA) ⇌ 3-Oxodecanoyl-CoA + Coenzyme A  (cytosol)
   Genes: WP_027955936.1 or WP_027956405.1 or WP_027956732.1

29. 3-hydroxyacyl-CoA dehydrogenase (3-oxodecanoyl-CoA), EC 1.1.1.35
   3-Oxodecanoyl-CoA + H+ + Nicotinamide adenine dinucleotide - reduced ⇌ (S)-3-Hydroxydecanoyl-CoA + Nicotinamide adenine dinucleotide  (cytosol)
   Genes: WP_027956198.1 or WP_027956404.1

30. 3-hydroxyacyl-CoA dehydratase (3-hydroxydecanoyl-CoA), EC 4.2.1.74
   (S)-3-Hydroxydecanoyl-CoA ⇌ Trans-Dec-2-enoyl-CoA + H2O  (cytosol)
   Genes: WP_027954100.1 or WP_027954323.1 or WP_027954971.1 or WP_027955201.1 or WP_027956193.1

31. Acyl-CoA dehydrogenase (decanoyl-CoA), EC 1.3.99.3
   Decanoyl-CoA (n-C10:0CoA) + Flavin adenine dinucleotide oxidized ⇌ Trans-Dec-2-enoyl-CoA + Flavin adenine dinucleotide reduced  (cytosol)
   Genes: WP_027954953.1 or WP_027956305.1

32. 3-hydroxyacyl-CoA dehydrogenase (3-oxodecanoyl-CoA), EC 1.1.1.35
   (S)-3-Hydroxydecanoyl-CoA + Nicotinamide adenine dinucleotide → 3-Oxodecanoyl-CoA + H+ + Nicotinamide adenine dinucleotide - reduced  (cytosol)
   Genes: WP_027955025.1 or WP_027956731.1

33. Acetyl-CoA C-acyltransferase (dodecanoyl-CoA) (r), EC 2.3.1.9
   Acetyl-CoA + Dodecanoyl-CoA (n-C12:0CoA) ⇌ 3-Oxotetradecanoyl-CoA + Coenzyme A  (cytosol)
   Genes: WP_027955936.1 or WP_027956732.1

34. 3-hydroxyacyl-CoA dehydrogenase (3-oxotetradecanoyl-CoA), EC 1.1.1.35
   3-Oxotetradecanoyl-CoA + H+ + Nicotinamide adenine dinucleotide - reduced ⇌ (S)-3-Hydroxytetradecanoyl-CoA + Nicotinamide adenine dinucleotide  (cytosol)
   Genes: WP_027956198.1 or WP_027956404.1

35. 3-hydroxyacyl-CoA dehydrogenase (3-oxotetradecanoyl-CoA), EC 1.1.1.35
   (S)-3-Hydroxytetradecanoyl-CoA + Nicotinamide adenine dinucleotide → 3-Oxotetradecanoyl-CoA + H+ + Nicotinamide adenine dinucleotide - reduced  (cytosol)
   Genes: WP_027955025.1 or WP_027956731.1

36. Acetyl-CoA C-acyltransferase (tetradecanoyl-CoA) (r), EC 2.3.1.9
   Acetyl-CoA + Tetradecanoyl-CoA (n-C14:0CoA) ⇌ 3-Oxohexadecanoyl-CoA + Coenzyme A  (cytosol)
   Genes: WP_027955936.1 or WP_027956405.1 or WP_027956732.1

37. 3-hydroxyacyl-CoA dehydrogenase (3-oxohexadecanoyl-CoA), EC 1.1.1.35
   3-Oxohexadecanoyl-CoA + H+ + Nicotinamide adenine dinucleotide - reduced ⇌ (S)-3-Hydroxyhexadecanoyl-CoA + Nicotinamide adenine dinucleotide  (cytosol)
   Genes: WP_027956198.1 or WP_027956404.1

38. 3-hydroxyacyl-CoA dehydrogenase (3-oxohexadecanoyl-CoA), EC 1.1.1.35
   (S)-3-Hydroxyhexadecanoyl-CoA + Nicotinamide adenine dinucleotide → 3-Oxohexadecanoyl-CoA + H+ + Nicotinamide adenine dinucleotide - reduced  (cytosol)
   Genes: WP_027955025.1 or WP_027956731.1

39. Acetyl-CoA acyltransferase (hexadecanoyl-CoA), (r)
   3-Oxooctadecanoyl-CoA + Coenzyme A ⇌ Acetyl-CoA + Palmitoyl-CoA (n-C16:0CoA)  (cytosol)
   Genes: WP_027955936.1 or WP_027956732.1

40. Acetyl-CoA carboxylase, EC 6.4.1.2
   Acetyl-CoA + ATP + Bicarbonate → ADP + H+ + Malonyl-CoA + Phosphate  (cytosol)
   Genes: (WP_027954321.1 and WP_027955470.1) or (WP_027954320.1 and WP_027955155.1 and WP_027955156.1 and WP_027955436.1) or (WP_027954396.1 and WP_027955155.1 and WP_027955156.1 and WP_027955436.1 and WP_027955437.1)

41. Acetyl-CoA C-acyltransferase (decanoyl-CoA) (r), EC 2.3.1.9
   3-Oxododecanoyl-CoA + Coenzyme A → Acetyl-CoA + Decanoyl-CoA (n-C10:0CoA)  (cytosol)
   Genes: WP_027955936.1 or WP_027956732.1

42. 3-hydroxyacyl-CoA dehydrogenase (3-oxododecanoyl-CoA), EC 1.1.1.35
   3-Oxododecanoyl-CoA + H+ + Nicotinamide adenine dinucleotide - reduced ⇌ (S)-3-Hydroxydodecanoyl-CoA + Nicotinamide adenine dinucleotide  (cytosol)
   Genes: WP_027956198.1 or WP_027956404.1

43. 3-hydroxyacyl-CoA dehydrogenase (3-oxododecanoyl-CoA), EC 1.1.1.35
   (S)-3-Hydroxydodecanoyl-CoA + Nicotinamide adenine dinucleotide → 3-Oxododecanoyl-CoA + H+ + Nicotinamide adenine dinucleotide - reduced  (cytosol)
   Genes: WP_027955025.1 or WP_027956731.1

44. 3-hydroxyacyl-CoA dehydrogenase (3-oxooctadecanoyl-CoA), peroxisomal, EC 1.1.1.35
   3-Oxooctadecanoyl-CoA + H+ + Nicotinamide adenine dinucleotide - reduced ⇌ (S)-3-Hydroxyoctadecanoyl-CoA + Nicotinamide adenine dinucleotide  (cytosol)
   Genes: WP_027956198.1

45. 3-hydroxyacyl-CoA dehydrogenase (3-oxooctadecanoyl-CoA), EC 1.1.1.35
   (S)-3-Hydroxyoctadecanoyl-CoA + Nicotinamide adenine dinucleotide → 3-Oxooctadecanoyl-CoA + H+ + Nicotinamide adenine dinucleotide - reduced  (cytosol)
   Genes: WP_027955025.1

Genes: WP_027954697.1, WP_027954959.1, WP_027954970.1, WP_027955936.1, WP_027956732.1, WP_027956405.1, WP_027954321.1, WP_027955470.1, WP_027954320.1, WP_027955155.1, WP_027955156.1, WP_027955436.1, WP_027954396.1, WP_027955437.1, WP_027954953.1, WP_027954969.1, WP_027956305.1, WP_027954100.1, WP_027954971.1, WP_027955025.1, WP_027956193.1, WP_027954323.1, WP_027955201.1, WP_027956198.1, WP_027956731.1, WP_027956404.1

Subsystem: Membrane Lipid Metabolism